A KEGG organism pathway
Organism: Mesoplasma syrphidae (Prokaryotes > Bacteria > Mycoplasmatota > Mesoplasma)
Derived from the reference map by orthology, which does not show that the pathway is active here.
Only part of this genome's gene assignments is listed here.

Interactions and regulation (reference wiring, genes placed by orthology):
Key: -> activation, -| inhibition, => induced expression, =| repressed expression, --- binding, -+- dissociation, ..> indirect effect, -/- lost interaction, ... state change.
Orthophosphate is linked to the complex of pstB + CXP39_01145 [pstC] + ptsS (relation type not given)
Spermidine/Putrescine is linked to the complex of CXP39_03245 [potA] + CXP39_03240 [potB] (relation type not given)
Oligopeptide is linked to CXP39_01095 [oppD]/CXP39_02735 [oppD] (relation type not given)
Adenosine/Inosine/Uridine is linked to the complex of CXP39_01285 [bmpA] + CXP39_03455 [nupA] (relation type not given)

Genes:
pstB (CXP39_01150): phosphate ABC transporter ATP-binding protein [K02036; EC 7.3.2.1]
CXP39_01145: phosphate ABC transporter permease [K02037, K02038]
ptsS (CXP39_01140): phosphate transport system substrate-binding protein [K02040]
CXP39_01285: BMP family ABC transporter substrate-binding protein [K07335]
CXP39_03240: ABC transporter permease [K11071]
CXP39_03245: ABC transporter ATP-binding protein [K11072; EC 7.6.2.11]
CXP39_01095: ABC transporter ATP-binding protein [K15583]
CXP39_02735: ABC transporter ATP-binding protein [K15583]
CXP39_03455: ABC transporter ATP-binding protein [K23537]

Name of this pathway: ABC transporters - Mesoplasma syrphidae
KEGG pathway msyr02010
Class: Environmental Information Processing > Membrane transport
